Murein Recycling in Colwellia agarivorans QM50
Subsystem of EMBL GEMs Colwellia agarivorans QM50, a genome-scale metabolic model of Colwellia agarivorans QM50. It holds 24 reactions and 16 genes.
The model file names no subsystems; reactions are grouped by the subsystem or pathway that their identifiers have in BiGG, VMH, KEGG or MetaCyc, so a group may be only a fragment of its pathway.

1. D alanine D alanine dipeptidase (ALAALAD_1), EC 3.4.13.22
   D-Alanyl-D-alanine + H2O => 2 D-Alanine  (periplasm)

2. Murein D,D-endopeptidase (murein4px4px4p) (periplasm) (MDDEP4pp)
   H2O + Three disacharide linked murein units (tetrapeptide crosslinked tetrapeptide (A2pm->D-ala) & tetrapeptide corsslinked tetrapeptide (A2pm->D-ala)) (middle of chain) => Three disacharide linked murein units (tetrapeptide crosslinked tetrapeptide (A2pm->D-ala), one uncrosslinked tetrapaptide) (middle of chain)  (periplasm)

3. Murein lytic transglycosylase (murein4px4p4p) (periplasm) (MLTGY4pp)
   Three disacharide linked murein units (tetrapeptide crosslinked tetrapeptide (A2pm->D-ala), one uncrosslinked tetrapaptide) (middle of chain) => N-Acetyl-D-glucosamine(anhydrous)N-Acetylmuramyl-tetrapeptide + Two disacharide linked murein units, tetrapeptide corsslinked tetrapeptide (A2pm->D-ala) (middle of chain)  (periplasm)
   Genes: WP_077340850.1 or WP_077340854.1 or WP_077343174.1 or WP_089024859.1

4. N-Acetyl-D-glucosamine(anhydrous)N-Acetylmuramyl-tetrapeptide amidase (periplasm) (AGM4PApp)
   N-Acetyl-D-glucosamine(anhydrous)N-Acetylmuramyl-tetrapeptide + H2O => L-alanine-D-glutamate-meso-2,6-diaminoheptanedioate-D-alanine + N-Acetyl-D-glucosamine(anhydrous)N-Acetylmuramic acid  (periplasm)
   Genes: WP_077338911.1

5. GlcNAc-anhMurNAc transport in via proton symport (periplasm) (AGMt2pp)
   N-Acetyl-D-glucosamine(anhydrous)N-Acetylmuramic acid [periplasm] + H+ [periplasm] => N-Acetyl-D-glucosamine(anhydrous)N-Acetylmuramic acid [cytosol] + H+ [cytosol]
   Genes: WP_077338014.1

6. N-Acetyl-D-glucosamine(anhydrous)N-Acetylmuramyl beta -1,4-N-acetylglucosaminidase (AGMH)
   N-Acetyl-D-glucosamine(anhydrous)N-Acetylmuramic acid + H2O => N-Acetyl-D-glucosamine + 1,6-anhydrous-N-Acetylmuramate  (cytosol)
   Genes: WP_077338289.1

7. N-acetylglucosamine kinase (ACGAMK), EC 2.7.1.59
   N-Acetyl-D-glucosamine + ATP => N-Acetyl-D-glucosamine 6-phosphate + ADP + H+  (cytosol)

8. 1,6-anhydrous-N-Acetylmuramate kinase (ANHMK)
   1,6-anhydrous-N-Acetylmuramate + ATP + H2O => N-acetylmuramate 6-phosphate + ADP + H+  (cytosol)
   Genes: WP_089024910.1

9. GlcNAc-anhMurNAc tetrapeptide transport in via proton symport (periplasm) (AGM4Pt2pp)
   N-Acetyl-D-glucosamine(anhydrous)N-Acetylmuramyl-tetrapeptide [periplasm] + H+ [periplasm] => N-Acetyl-D-glucosamine(anhydrous)N-Acetylmuramyl-tetrapeptide [cytosol] + H+ [cytosol]
   Genes: WP_077338014.1

10. N-Acetyl-D-glucosamine(anhydrous)N-Acetylmuramyl-tetrapeptide amidase (AGM4PA)
   N-Acetyl-D-glucosamine(anhydrous)N-Acetylmuramyl-tetrapeptide + H2O => L-alanine-D-glutamate-meso-2,6-diaminoheptanedioate-D-alanine + N-Acetyl-D-glucosamine(anhydrous)N-Acetylmuramic acid  (cytosol)
   Genes: WP_077339494.1

11. UDP-N-acetylmuramate:L-alanyl-gamma-D-glutamyl-meso-diaminopimelate-D-alanine ligase (UM4PL)
   L-alanine-D-glutamate-meso-2,6-diaminoheptanedioate-D-alanine + ATP + UDP-N-acetylmuramate => ADP + H+ + Phosphate + UDP-N-acetylmuramoyl-L-alanyl-D-gamma-glutamyl-meso-2,6-diaminopimelate-D-alanine  (cytosol)
   Genes: WP_077340459.1

12. UDP-N-acetylmuramoyl-L-alanyl-D-gamma-glutamyl-meso-2,6-diaminopimelate-D-alanine L,D-carboxypeptidase (UM4PCP)
   H2O + UDP-N-acetylmuramoyl-L-alanyl-D-gamma-glutamyl-meso-2,6-diaminopimelate-D-alanine => D-Alanine + UDP-N-acetylmuramoyl-L-alanyl-D-gamma-glutamyl-meso-2,6-diaminopimelate  (cytosol)

13. N-Acetyl-D-glucosamine(anhydrous)N-Acetylmuramyl-tetrapeptide beta -1,4-N-acetylglucosaminidase (AGM4PH)
   N-Acetyl-D-glucosamine(anhydrous)N-Acetylmuramyl-tetrapeptide + H2O => N-Acetyl-D-glucosamine + 1,6-anhydrous-N-Acetylmuramyl-tetrapeptide  (cytosol)
   Genes: WP_077338289.1

14. Anhydrous-N-Acetylmuramyl-tetrapeptide amidase (AM4PA)
   1,6-anhydrous-N-Acetylmuramyl-tetrapeptide + H2O => L-alanine-D-glutamate-meso-2,6-diaminoheptanedioate-D-alanine + 1,6-anhydrous-N-Acetylmuramate  (cytosol)
   Genes: WP_077339494.1

15. Murein D,D-endopeptidase (murein4px4p) (periplasm) (MDDEP1pp)
   H2O + Two disacharide linked murein units, tetrapeptide corsslinked tetrapeptide (A2pm->D-ala) (middle of chain) => Two linked disacharide tetrapeptide murein units (uncrosslinked, middle of chain)  (periplasm)

16. Murein lytic transglycosylase (murein4p4p) (periplasm) (MLTGY1pp)
   Two linked disacharide tetrapeptide murein units (uncrosslinked, middle of chain) => 2 N-Acetyl-D-glucosamine(anhydrous)N-Acetylmuramyl-tetrapeptide  (periplasm)
   Genes: WP_077340850.1 or WP_077340854.1 or WP_077343174.1 or WP_089024859.1

17. Murein L,D-endopeptidase (murein5px3p) (periplasm) (MLDEP2pp)
   H2O + Two disacharide linked murein units, pentapeptide corsslinked tripeptide (A2pm->A2pm) (middle of chain) => Two linked disacharide pentapeptide and tripeptide murein units (uncrosslinked, middle of chain)  (periplasm)
   Genes: WP_077338345.1 or WP_077338929.1 or WP_077339139.1 or WP_077339481.1 or WP_077342178.1 or WP_077342981.1

18. Murein lytic transglycosylase (murein4p3p) (periplasm) (MLTGY2pp)
   Two linked disacharide tetrapeptide and tripeptide murein units (uncrosslinked, middle of chain) => N-Acetyl-D-glucosamine(anhydrous)N-Acetylmuramyl-tripeptide + N-Acetyl-D-glucosamine(anhydrous)N-Acetylmuramyl-tetrapeptide  (periplasm)
   Genes: WP_077340850.1 or WP_077340854.1 or WP_077343174.1 or WP_089024859.1

19. GlcNAc-anhMurNAc tripeptide transport in via proton symport (periplasm) (AGM3Pt2pp)
   N-Acetyl-D-glucosamine(anhydrous)N-Acetylmuramyl-tripeptide [periplasm] + H+ [periplasm] => N-Acetyl-D-glucosamine(anhydrous)N-Acetylmuramyl-tripeptide [cytosol] + H+ [cytosol]
   Genes: WP_077338014.1

20. N-Acetyl-D-glucosamine(anhydrous)N-Acetylmuramyl-tripeptide amidase (AGM3PA)
   N-Acetyl-D-glucosamine(anhydrous)N-Acetylmuramyl-tripeptide + H2O => L-alanine-D-glutamate-meso-2,6-diaminoheptanedioate + N-Acetyl-D-glucosamine(anhydrous)N-Acetylmuramic acid  (cytosol)
   Genes: WP_077339494.1

21. UDP-N-acetylmuramate:L-alanyl-gamma-D-glutamyl-meso-diaminopimelate ligase (UM3PL)
   L-alanine-D-glutamate-meso-2,6-diaminoheptanedioate + ATP + UDP-N-acetylmuramate => ADP + H+ + Phosphate + UDP-N-acetylmuramoyl-L-alanyl-D-gamma-glutamyl-meso-2,6-diaminopimelate  (cytosol)
   Genes: WP_077340459.1

22. N-Acetyl-D-glucosamine(anhydrous)N-Acetylmuramyl-tripeptide beta -1,4-N-acetylglucosaminidase (AGM3PH)
   N-Acetyl-D-glucosamine(anhydrous)N-Acetylmuramyl-tripeptide + H2O => N-Acetyl-D-glucosamine + 1,6-anhydrous-N-Acetylmuramyl-tripeptide  (cytosol)
   Genes: WP_077338289.1

23. Anhydrous-N-Acetylmuramyl-tripeptide amidase (AM3PA)
   1,6-anhydrous-N-Acetylmuramyl-tripeptide + H2O => L-alanine-D-glutamate-meso-2,6-diaminoheptanedioate + 1,6-anhydrous-N-Acetylmuramate  (cytosol)
   Genes: WP_077339494.1

24. Murein lytic transglycosylase (murein3p3p) (periplasm) (MLTGY3pp)
   Two linked disacharide tripeptide murein units (uncrosslinked, middle of chain) => 2 N-Acetyl-D-glucosamine(anhydrous)N-Acetylmuramyl-tripeptide  (periplasm)
   Genes: WP_077340850.1 or WP_077340854.1 or WP_077343174.1 or WP_089024859.1

Genes: WP_077339494.1, WP_077338289.1, WP_077338014.1, WP_077338911.1, WP_089024910.1, WP_077338345.1, WP_077338929.1, WP_077339139.1, WP_077339481.1, WP_077342178.1, WP_077342981.1, WP_077340850.1, WP_077340854.1, WP_077343174.1, WP_089024859.1, WP_077340459.1